Glycerophospholipid metabolism - Agrobacterium radiobacter
KEGG pathway arai00564
Organism: Agrobacterium radiobacter (Prokaryotes > Bacteria > Alphaproteobacteria > Agrobacterium)
The steps and any description are KEGG's general ones. This genome's genes are matched to them by orthology.
Only part of this genome's gene assignments is listed here.
Class: Metabolism > Lipid metabolism

[Phosphatidylcholine (PC) biosynthesis, PE => PC (module M00091, complete in this genome)]
Step 1: Phosphatidylethanolamine => Phosphatidyl-N-methylethanolamine. S-Adenosyl-L-methionine + Phosphatidylethanolamine <=> S-Adenosyl-L-homocysteine + Phosphatidyl-N-methylethanolamine (R02056, EC 2.1.1.17). Catalysed by phosphatidylethanolamine/phosphatidyl-N-methylethanolamine N-methyltransferase: pmtA (ACN9MK_14025).
Step 2: Phosphatidyl-N-methylethanolamine => Phosphatidyl-N-dimethylethanolamine. S-Adenosyl-L-methionine + Phosphatidyl-N-methylethanolamine <=> S-Adenosyl-L-homocysteine + Phosphatidyl-N-dimethylethanolamine (R03424, EC 2.1.1.71). Catalysed by phosphatidylethanolamine/phosphatidyl-N-methylethanolamine N-methyltransferase: pmtA.
Step 3: Phosphatidyl-N-dimethylethanolamine => Phosphatidylcholine. S-Adenosyl-L-methionine + Phosphatidyl-N-dimethylethanolamine <=> S-Adenosyl-L-homocysteine + Phosphatidylcholine (R01320, EC 2.1.1.71). Catalysed by phosphatidylethanolamine/phosphatidyl-N-methylethanolamine N-methyltransferase: pmtA.

[Further reactions]
  sn-Glycero-3-phosphocholine => sn-Glycerol 3-phosphate + Choline. sn-Glycero-3-phosphocholine + H2O <=> Choline + sn-Glycerol 3-phosphate (R01030, EC 3.1.4.46). Catalysed by glycerophosphoryl diester phosphodiesterase: ugpQ (ACN9MK_21010).
  Ethanolamine <=> Acetaldehyde. Ethanolamine <=> Acetaldehyde + Ammonia (R00749, EC 4.3.1.7). Catalysed by ethanolamine ammonia-lyase small subunit: eutC (ACN9MK_23875).
  sn-Glycero-3-phosphoethanolamine => Ethanolamine + sn-Glycerol 3-phosphate. sn-Glycero-3-phosphoethanolamine + H2O <=> Ethanolamine + sn-Glycerol 3-phosphate (R01470, EC 3.1.4.46). Catalysed by glycerophosphoryl diester phosphodiesterase: ugpQ.
  CDP-diacylglycerol => Phosphatidylglycerophosphate. CDP-diacylglycerol + sn-Glycerol 3-phosphate <=> CMP + Phosphatidylglycerophosphate (R01801, EC 2.7.8.5). Catalysed by CDP-diacylglycerol---glycerol-3-phosphate 3-phosphatidyltransferase: pgsA (ACN9MK_04220).
  CDP-diacylglycerol => Phosphatidylcholine. CDP-diacylglycerol + Choline <=> CMP + Phosphatidylcholine (R05794, EC 2.7.8.24). Catalysed by phosphatidylcholine synthase: pcsA (ACN9MK_07345).

[Modules complete in this genome]
  Phosphatidylcholine (PC) biosynthesis, PE => PC (M00091)
